# OB01G54640 targets

Organism: Oryza brachyantha
Source: PlantRegMap
Method: promoter scan with the factor's binding motif, no further support

Genes with the motif in their promoter (135):
OB01G36550, OB01G25130, OB03G34570, OB09G14450, OB09G25270, OB12G25480, EPlOBRG00000000325, OB04G13960, OB01G54670, OB08G10060, OB03G19100, OB09G14010, OB01G43630, OB06G35920, OB02G43100, OB12G25340, EPlOBRG00000000559, OB03G43240, OB03G15930, OB05G32310, OB07G15730, OB04G23680, OB09G15060, OB03G43660, OB04G31900,
OB01G22600, OB03G30370, OB09G26790, OB02G13700, OB02G28330, OB06G14410, OB03G11960, OB01G48990, OB08G28160, OB10G26410, OB02G40680, OB03G13460, OB02G26150, OB09G18570, OB05G32340, OB0083G10010, OB02G17890, OB11G10450, OB10G22210, OB08G14420, OB0076G10030, OB12G13540, OB07G13180, OB05G27670, OB03G36510,
OB09G14940, OB01G39740, OB06G11600, OB03G38530, OB01G39250, OB11G28020, OB01G36560, OB12G19110, OB03G45880, OB04G11320, OB06G16910, OB01G22440, OB01G51420, OB05G12940, OB10G15850, OB02G10020, OB01G14810, OB04G15140, OB01G19330, OB05G34990, OB08G20320, OB12G21600, OB03G25240, OB02G44400, OB09G22040,
OB05G12950, OB02G12840, OB04G28000, OB03G37130, OB05G26860, OB04G20140, OB07G19650, OB04G14060, OB02G17180, OB07G24350, OB0152G10010, OB03G25100, OB03G24150, OB02G20030, OB07G11840, OB11G20710, OB11G28010, OB07G26130, OB01G33470, OB03G48100, OB04G16600, OB12G13210, OB01G52850, OB08G20480, OB11G16910,
OB11G11670, OB07G25630, CKA2, OB02G39790, OB02G38000, OB05G21610, OB05G31500, OB03G10860, OB04G37350, OB02G22510, OB01G36570, OB05G17410, OB10G12480, OB02G16030, EPlOBRG00000000935, OB02G12580, OB07G23250, OB01G21360, OB06G23870, OB06G30410, OB11G24810, OB01G19810, OB05G31670, OB04G32970, OB11G14890,
OB01G54550, EPlOBRG00000001634, OB03G45360, OB11G13970, OB01G10280, OB01G32870, OB10G16590, OB11G18780, OB12G25410, OB01G11570
